Lysine biosynthesis - Methanocorpusculum labreanum
KEGG pathway mla00300
Organism: Methanocorpusculum labreanum (Prokaryotes > Archaea > Methanobacteriota > Methanocorpusculum)
The steps and any description are KEGG's general ones. This genome's genes are matched to them by orthology.
Class: Metabolism > Amino acid metabolism

Lysine biosynthesis, DAP aminotransferase pathway, aspartate => lysine (module M00527, complete in this genome)
1) L-Aspartate => 4-Phospho-L-aspartate. ATP + L-Aspartate <=> ADP + 4-Phospho-L-aspartate (R00480, EC 2.7.2.4). Catalysed by aspartate kinase: Mlab_0142.
2) 4-Phospho-L-aspartate => L-Aspartate 4-semialdehyde. L-Aspartate 4-semialdehyde + Orthophosphate + NADP+ <=> 4-Phospho-L-aspartate + NADPH + H+ (R02291, EC 1.2.1.11). Catalysed by aspartate-semialdehyde dehydrogenase: Mlab_0712.
3) L-Aspartate 4-semialdehyde => (2S,4S)-4-Hydroxy-2,3,4,5-tetrahydrodipicolinate. L-Aspartate 4-semialdehyde + Pyruvate <=> (2S,4S)-4-Hydroxy-2,3,4,5-tetrahydrodipicolinate + H2O (R10147, EC 4.3.3.7). Catalysed by 4-hydroxy-tetrahydrodipicolinate synthase: Mlab_0530.
4) (2S,4S)-4-Hydroxy-2,3,4,5-tetrahydrodipicolinate => 2,3,4,5-Tetrahydrodipicolinate. 2,3,4,5-Tetrahydrodipicolinate + NAD+ + H2O <=> (2S,4S)-4-Hydroxy-2,3,4,5-tetrahydrodipicolinate + NADH + H+ (R04198, EC 1.17.1.8). Catalysed by 4-hydroxy-tetrahydrodipicolinate reductase: Mlab_0529. Alternatively: 2,3,4,5-Tetrahydrodipicolinate + NADP+ + H2O <=> (2S,4S)-4-Hydroxy-2,3,4,5-tetrahydrodipicolinate + NADPH + H+ (R04199, EC 1.17.1.8). Catalysed by 4-hydroxy-tetrahydrodipicolinate reductase: Mlab_0529.
5) 2,3,4,5-Tetrahydrodipicolinate <=> LL-2,6-Diaminoheptanedioate. LL-2,6-Diaminoheptanedioate + 2-Oxoglutarate <=> 2,3,4,5-Tetrahydrodipicolinate + L-Glutamate + H2O (R07613, EC 2.6.1.83). Catalysed by LL-diaminopimelate aminotransferase: Mlab_0633.
6) LL-2,6-Diaminoheptanedioate <=> meso-2,6-Diaminoheptanedioate (R02735, EC 5.1.1.7). Catalysed by diaminopimelate epimerase: Mlab_0560.
7) meso-2,6-Diaminoheptanedioate => L-Lysine. meso-2,6-Diaminoheptanedioate <=> L-Lysine + CO2 (R00451, EC 4.1.1.20). Catalysed by diaminopimelate decarboxylase: Mlab_0634.

Lysine biosynthesis, succinyl-DAP pathway, aspartate => lysine (module M00016, partly present)
1) L-Aspartate => 4-Phospho-L-aspartate. Reaction R00480 (Mlab_0142), as in step 1 of module M00527.
2) 4-Phospho-L-aspartate => L-Aspartate 4-semialdehyde. Reaction R02291 (Mlab_0712), as in step 2 of module M00527.
3) L-Aspartate 4-semialdehyde => (2S,4S)-4-Hydroxy-2,3,4,5-tetrahydrodipicolinate. Reaction R10147 (Mlab_0530), as in step 3 of module M00527.
4) (2S,4S)-4-Hydroxy-2,3,4,5-tetrahydrodipicolinate => 2,3,4,5-Tetrahydrodipicolinate. Reaction R04198 (Mlab_0529), as in step 4 of module M00527. Alternatively: Reaction R04199 (Mlab_0529), as in step 4 of module M00527.
5) 2,3,4,5-Tetrahydrodipicolinate => N-Succinyl-2-L-amino-6-oxoheptanedioate. Reaction R04365. No gene is listed for this step.
6) N-Succinyl-2-L-amino-6-oxoheptanedioate <=> N-Succinyl-LL-2,6-diaminoheptanedioate. N-Succinyl-LL-2,6-diaminoheptanedioate + 2-Oxoglutarate <=> N-Succinyl-2-L-amino-6-oxoheptanedioate + L-Glutamate (R04475, EC 2.6.1.17). Catalysed by acetylornithine/N-succinyldiaminopimelate aminotransferase: Mlab_1129.
7) N-Succinyl-LL-2,6-diaminoheptanedioate => LL-2,6-Diaminoheptanedioate. N-Succinyl-LL-2,6-diaminoheptanedioate + H2O <=> Succinate + LL-2,6-Diaminoheptanedioate (R02734, EC 3.5.1.18). Catalysed by succinyl-diaminopimelate desuccinylase: Mlab_1265.
8) LL-2,6-Diaminoheptanedioate <=> meso-2,6-Diaminoheptanedioate. Reaction R02735 (Mlab_0560), as in step 6 of module M00527.
9) meso-2,6-Diaminoheptanedioate => L-Lysine. Reaction R00451 (Mlab_0634), as in step 7 of module M00527.

Further reactions
* 2-Oxoglutarate + Acetyl-CoA => (R)-2-Hydroxybutane-1,2,4-tricarboxylate. Acetyl-CoA + H2O + 2-Oxoglutarate <=> (R)-2-Hydroxybutane-1,2,4-tricarboxylate + CoA (R00271, EC 2.3.3.14). Catalysed by methanogen homocitrate synthase: Mlab_0232.
* (R)-2-Hydroxybutane-1,2,4-tricarboxylate <=> (Z)-But-1-ene-1,2,4-tricarboxylate. (R)-2-Hydroxybutane-1,2,4-tricarboxylate <=> (Z)-But-1-ene-1,2,4-tricarboxylate + H2O (R03444, EC 4.2.1.114). Catalysed by methanogen homoaconitase large subunit: Mlab_0233; methanogen homoaconitase small subunit: Mlab_0234.
* (Z)-But-1-ene-1,2,4-tricarboxylate <=> Homoisocitrate. Homoisocitrate <=> (Z)-But-1-ene-1,2,4-tricarboxylate + H2O (R04371, EC 4.2.1.114). Catalysed by methanogen homoaconitase large subunit: Mlab_0233; methanogen homoaconitase small subunit: Mlab_0234.
* Homoisocitrate <=> 2-Oxoadipate. Homoisocitrate + NAD+ <=> 2-Oxoadipate + CO2 + NADH + H+ (R01934, EC 1.1.1.87). Catalysed by methanogen homoisocitrate dehydrogenase: Mlab_0235.
* L-Homoserine <=> L-Aspartate 4-semialdehyde. L-Homoserine + NAD+ <=> L-Aspartate 4-semialdehyde + NADH + H+ (R01773, EC 1.1.1.3). Catalysed by homoserine dehydrogenase: Mlab_0481.
* L-Homoserine <=> L-Aspartate 4-semialdehyde. L-Homoserine + NADP+ <=> L-Aspartate 4-semialdehyde + NADPH + H+ (R01775, EC 1.1.1.3). Catalysed by homoserine dehydrogenase: Mlab_0481.

Modules complete in this genome
* Lysine biosynthesis, DAP aminotransferase pathway, aspartate => lysine (M00527)
* 2-Oxocarboxylic acid chain extension, 2-oxoglutarate => 2-oxoadipate => 2-oxopimelate => 2-oxosuberate (M00608)
